# Solute transport > primary active transport > ABC superfamily > ABC2 family > subfamily ABCA transporter

Organism: Cardamine hirsuta
Source: MapMan bin assignment (PLAZA 5.0)

Genes assigned to this bin (10):
- CARHR156420
- CARHR136790
- CARHR156460
- CARHR156440
- CARHR156450
- CARHR156430
- CARHR156410
- CARHR156470
- CARHR275490
- CARHR275500

Identifier: 24.1.3.2.1
Parent bin: Solute transport > primary active transport > ABC superfamily > ABC2 family
